# LOC101503797 targets

Organism: Cicer arietinum
Source: PlantRegMap
Method: promoter scan with the factor's binding motif, no further support

Genes with the motif in their promoter (170):
LOC101488544 LOC101488586 LOC101488904 LOC101488915 LOC101489050 LOC101489107 LOC101489241 LOC101489310 LOC101489635 LOC101489707 LOC101490057 LOC101490173 LOC101490215 LOC101490273 LOC101490346 LOC101490552 LOC101491072 LOC101491180 LOC101491374 LOC101491501 LOC101491504 LOC101491659 LOC101491668 LOC101491734 LOC101491752
LOC101491866 LOC101492008 LOC101492254 LOC101492967 LOC101492993 LOC101493048 LOC101493576 LOC101493660 LOC101493771 LOC101493964 LOC101494036 LOC101494187 LOC101494293 LOC101494622 LOC101494682 LOC101494701 LOC101494808 LOC101495066 LOC101495071 LOC101495127 LOC101495347 LOC101495358 LOC101495533 LOC101495662 LOC101495665
LOC101495834 LOC101495934 LOC101496311 LOC101496313 LOC101496347 LOC101496815 LOC101497125 LOC101497215 LOC101497223 LOC101497252 LOC101497638 LOC101497801 LOC101497902 LOC101498451 LOC101498493 LOC101498961 LOC101499285 LOC101499491 LOC101499692 LOC101500004 LOC101500012 LOC101500373 LOC101500868 LOC101501132 LOC101501422
LOC101501811 LOC101501815 LOC101502367 LOC101502470 LOC101502724 LOC101502743 LOC101502898 LOC101502903 LOC101502950 LOC101503001 LOC101503299 LOC101503732 LOC101503797 LOC101503939 LOC101504333 LOC101504405 LOC101504574 LOC101504795 LOC101504857 LOC101504946 LOC101505390 LOC101505712 LOC101506044 LOC101506149 LOC101506408
LOC101506569 LOC101506628 LOC101506811 LOC101506892 LOC101506964 LOC101507307 LOC101507330 LOC101507540 LOC101507616 LOC101507745 LOC101507988 LOC101508160 LOC101508251 LOC101508291 LOC101508498 LOC101508514 LOC101508553 LOC101508562 LOC101508606 LOC101508610 LOC101508629 LOC101508636 LOC101508986 LOC101509626 LOC101509720
LOC101509773 LOC101510087 LOC101510111 LOC101510201 LOC101510269 LOC101510527 LOC101511062 LOC101511199 LOC101511302 LOC101511643 LOC101512012 LOC101512210 LOC101512516 LOC101512548 LOC101512614 LOC101512834 LOC101512960 LOC101513301 LOC101513578 LOC101513599 LOC101513880 LOC101514134 LOC101514307 LOC101514435 LOC101514891
LOC101514914 LOC101515018 LOC101515186 LOC101515187 LOC101515188 LOC101515207 LOC101515255 LOC101515501 LOC101515710 LOC105851857 LOC105852025 LOC105852026 LOC105852250 LOC105852347 LOC105852800 LOC105853095 LOC105853103 TRNAG-GCC TRNAP-UGG TRNAS-GCU

Product: uncharacterized LOC101503797
